Glycolysis in Bartonella australis AUST/NH1

Class: Carbohydrate degradation. Proteins placed by automatic annotation (unreviewed entries).

Sub-pathway: D-glyceraldehyde 3-phosphate and glycerone phosphate from D-glucose
Step 4 of 4: fructose-bisphosphate aldolase (EC 4.1.2.13). Genes: fbaB (BAnh1_11530, M1PEG7)
  beta-D-fructose 1,6-bisphosphate = D-glyceraldehyde 3-phosphate + dihydroxyacetone phosphate [RHEA:14729]

Sub-pathway: D-glyceraldehyde 3-phosphate from glycerone phosphate
Step 1 of 1: triose-phosphate isomerase (EC 5.3.1.1). Genes: tpiA (BAnh1_04920, M1PCN5)
  D-glyceraldehyde 3-phosphate = dihydroxyacetone phosphate [RHEA:18585]

Sub-pathway: pyruvate from D-glyceraldehyde 3-phosphate
Step 2 of 5: phosphoglycerate kinase (EC 2.7.2.3). Genes: pgk (BAnh1_11540, M1P064)
  (2R)-3-phosphoglycerate + ATP = (2R)-3-phospho-glyceroyl phosphate + ADP [RHEA:14801]
Step 3 of 5: phosphoglycerate mutase (2,3-diphosphoglycerate-dependent) (EC 5.4.2.11); phosphoglycerate mutase (2,3-diphosphoglycerate-independent) (EC 5.4.2.12). Genes: gpmA (BAnh1_09330, M1PDX5)
  (2R)-2-phosphoglycerate = (2R)-3-phosphoglycerate [RHEA:15901]
Step 4 of 5: phosphopyruvate hydratase (EC 4.2.1.11). Genes: eno (BAnh1_04960, M1P3G5)
  (2R)-2-phosphoglycerate = phosphoenolpyruvate + H2O [RHEA:10164]
Step 5 of 5: pyruvate kinase (EC 2.7.1.40). Genes: pyk (BAnh1_11590, M1P068)
  pyruvate + ATP = phosphoenolpyruvate + ADP + H(+) [RHEA:18157]
